NAD(+) biosynthesis in Arcticibacter pallidicorallinus

Class: Cofactor biosynthesis. Proteins placed by automatic annotation (unreviewed entries).

Sub-pathway: iminoaspartate from L-aspartate (dehydrogenase route)
Step 1 of 1: aspartate dehydrogenase (EC 1.4.1.21). Genes: nadX (B0I27_105250, A0A2T0U4D6)
  L-aspartate + NADP(+) + H2O = oxaloacetate + NH4(+) + NADPH + H(+) [RHEA:11784]
  L-aspartate + NAD(+) + H2O = oxaloacetate + NH4(+) + NADH + H(+) [RHEA:11788]

Sub-pathway: iminoaspartate from L-aspartate (oxidase route)
Step 1 of 1: L-aspartate oxidase (EC 1.4.3.16). Genes: B0I27_103324 (A0A2T0U7F4)
  L-aspartate + O2 = iminosuccinate + H2O2 [RHEA:25876]

Sub-pathway: nicotinate D-ribonucleotide from nicotinate
Step 1 of 1: nicotinate phosphoribosyltransferase (EC 6.3.4.21). Genes: pncB (B0I27_10468, A0A2T0U561)
  5-phospho-alpha-D-ribose 1-diphosphate + nicotinate + ATP + H2O = nicotinate beta-D-ribonucleotide + ADP + phosphate + diphosphate [RHEA:36163]

Sub-pathway: quinolinate from iminoaspartate
Step 1 of 1: quinolinate synthase (EC 2.5.1.72). Genes: nadA (B0I27_103323, A0A2T0U7F2)
  iminosuccinate + dihydroxyacetone phosphate = quinolinate + phosphate + 2 H2O + H(+) [RHEA:25888]

Sub-pathway: nicotinate D-ribonucleotide from quinolinate
Step 1 of 1: nicotinate-nucleotide diphosphorylase (carboxylating) (EC 2.4.2.19). Genes: B0I27_10647 (A0A2T0U360)
  nicotinate beta-D-ribonucleotide + CO2 + diphosphate = quinolinate + 5-phospho-alpha-D-ribose 1-diphosphate + 2 H(+) [RHEA:12733]

Sub-pathway: deamido-NAD(+) from nicotinate D-ribonucleotide
Step 1 of 1: nicotinate-nucleotide adenylyltransferase (EC 2.7.7.18). Genes: nadD (B0I27_103279, A0A2T0U7B8)
  nicotinate beta-D-ribonucleotide + ATP + H(+) = deamido-NAD(+) + diphosphate [RHEA:22860]

Sub-pathway: NAD(+) from deamido-NAD(+) (L-Gln route)
Step 1 of 1: NAD(+) synthase (glutamine-hydrolyzing) (EC 6.3.5.1). Genes: nadE (B0I27_1039, A0A2T0U6L6)
  deamido-NAD(+) + L-glutamine + ATP + H2O = L-glutamate + AMP + diphosphate + NAD(+) + H(+) [RHEA:24384]
